pseudouridine degradation

Organism: Eucalyptus grandis
Source: EgrandisCyc enzyme list, placed on PMN pathways by enzyme name (computationally predicted pathway/genome database)

Identifier: PWY-6019
Pathway class: Purine Nucleotide Degradation
Evidence in the reference record: computational

Summary (from the reference record of this pathway):
A bewildering number of post-transcriptional modifications are introduced into cellular RNAs by different enzymes [PMID 12581659]. The most abundant post-transcriptional nucleobase modification in cellular RNAs is the isomerization of uridine to pseudouridine, which is carried out by the enzyme pseudouridine synthase in a reaction that does not require any cofactors. In pseudouridine uracil is bound to the to ribose through C5 rather than through N1 as is the case for uridine. The synthase severs the normal glycosidic C-N bond of uridine, flips the uracil moiety along its N3-C6 axis, and forms a glycosidic C-C bond with C5. Pseudouridine is one of few molecules that have a glycosidic C-C bond.

Pseudouridine synthases belong to four different families, which are represented in Escherichia coli by the truA, truB, rluA and rsuA. The only sequence element that is absolutely conserved among the four families of enzymes is a catalytic aspartic acid [PMID 9425056, 11720289, 10428788].

Pseudouridylation is found in organisms from all kingdoms. Mammalian rRNA contains about 100 pseudouridines per ribosome, and tRNAs contain an average of 3 - 4 pseudouridines. While many eukaryotes possess the ability to degrade pseudouridine, mammals appear to have lost this ability, and pseudouridine is excreted in their urine.

Pseudouridine has been shown to serve as a source of uracil for a strain of Escherichia coli that is deficient in pyrimidine synthesis [PMID 4882030]. It was shown that pseudouridine was first phosphorylated by a kinase to pseudouridine 5'-phosphate [PMID 4334133], followed by hydrolysis to D-ribose 5-phosphate and uracil [PMID 4912525]. The genes encoding these two enzymes have been discovered in Escherichia coli UTI89, a uropathogenic strain [PMID 18591240]. The genes were cloned, and the enzymes were purified and characterized, conforming the proposed function.

Similar genes were found in the genomes of many bacteria and almost all eukaryotes [PMID 18591240].

Reaction steps:
1. pseudouridine + ATP => H+ + pseudouridine 5'-phosphate + ADP (EC 2.7.1.83; PSEUDOURIDINE-KINASE-RXN)
   enzyme: pseudouridine kinase, encoded by Eucgr.G00468, Eucgr.G01900, Eucgr.G00462
2. H2O + pseudouridine 5'-phosphate => D-ribofuranose 5-phosphate + uracil (EC 4.2.1.70; RXN0-5398)
   enzyme: pseudouridine-5'-phosphate glycosidase, encoded by Eucgr.F00074, Eucgr.J00726

Genes (5): Eucgr.G00468, Eucgr.G01900, Eucgr.G00462, Eucgr.F00074, Eucgr.J00726
